Organism: Aeoliella mucimassa. Proteins placed by automatic annotation (unreviewed entries).

Sub-pathway: glycine from L-serine
Step 1 of 1: glycine hydroxymethyltransferase (EC 2.1.2.1). Genes: glyA (Pan181_10470, A0A518AJE9)
  (6R)-5,10-methylene-5,6,7,8-tetrahydrofolate + glycine + H2O = (6S)-5,6,7,8-tetrahydrofolate + L-serine [RHEA:15481]

Pathway: glycine biosynthesis (amino-acid biosynthesis) in Aeoliella mucimassa.
